One subsystem of KBase model GCF_000211855.2, a genome-scale metabolic model of Lacinutrix sp. 5H-3-7-4: 7 reactions and 9 genes.
The model file names no subsystems; reactions are grouped by the subsystem or pathway that their identifiers have in BiGG, VMH, KEGG or MetaCyc, so a group may be only a fragment of its pathway.

reaction | equation | compartment | EC | gene rule | PMID
isocitrate glyoxylate-lyase (succinate-forming) | Isocitrate <-> Succinate + Glyoxalate | cytosol | 4.1.3.1 | LACAL_RS01015 | -
aldehyde dehydrogenase (glyoxylate, NAD) | H2O + NAD + Glyoxalate <-> NADH + 2 H+ + Oxalate | cytosol | - | LACAL_RS08160 and LACAL_RS11535 and LACAL_RS11095 | -
4-hydroxy-2-oxoglutarate glyoxylate-lyase (pyruvate-forming) | 4-Hydroxy-2-oxoglutarate <-> Pyruvate + Glyoxalate | cytosol | 4.1.3.16, 4.1.3.42 | LACAL_RS08840 | -
hydrogen-peroxide:hydrogen-peroxide oxidoreductase | 2 H2O2 -> 2 H2O + O2 | cytosol | 1.11.1.21, 1.11.1.6 | LACAL_RS12490 and LACAL_RS11080 | -
10-Formyltetrahydrofolate amidohydrolase | H2O + 10-Formyltetrahydrofolate -> Formate + H+ + Tetrahydrofolate | cytosol | 3.5.1.10 | LACAL_RS01425 | -
Formate:NAD+ oxidoreductase | NAD + Formate -> NADH + CO2 | cytosol | 1.17.1.9, 1.2.1.2 | - | -
L-Glutamate:ferredoxin oxidoreductase (transaminating) | 2 L-Glutamate + 2 Oxidizedferredoxin <-> 2-Oxoglutarate + L-Glutamine + 2 H+ + 2 Reducedferredoxin | cytosol | 1.4.7.1 | LACAL_RS14295 | -

Subsystem: Glyoxylate and dicarboxylate metabolism